Organism: Kribbella steppae. Proteins placed by automatic annotation (unreviewed entries).

Sub-pathway: L-histidine from 5-phospho-alpha-D-ribose 1-diphosphate
Step 1 of 9: ATP phosphoribosyltransferase (EC 2.4.2.17). Genes: hisG (EV652_10251, A0A4R2HS96)
  1-(5-phospho-beta-D-ribosyl)-ATP + diphosphate = 5-phospho-alpha-D-ribose 1-diphosphate + ATP [RHEA:18473]
Step 2 of 9: phosphoribosyl-ATP diphosphatase (EC 3.6.1.31). Genes: hisE (EV652_10252, A0A4R2HTT9)
  1-(5-phospho-beta-D-ribosyl)-ATP + H2O = 1-(5-phospho-beta-D-ribosyl)-5'-AMP + diphosphate + H(+) [RHEA:22828]
Step 3 of 9: phosphoribosyl-AMP cyclohydrolase (EC 3.5.4.19); phosphoribosyl-ATP diphosphatase (EC 3.6.1.31). Genes: hisI (EV652_109180, A0A4R2HAS0)
  1-(5-phospho-beta-D-ribosyl)-5'-AMP + H2O = 1-(5-phospho-beta-D-ribosyl)-5-[(5-phospho-beta-D-ribosylamino)methylideneamino]imidazole-4-carboxamide [RHEA:20049]
  1-(5-phospho-beta-D-ribosyl)-ATP + H2O = 1-(5-phospho-beta-D-ribosyl)-5'-AMP + diphosphate + H(+) [RHEA:22828]
Step 4 of 9: 1-(5-phosphoribosyl)-5-[(5-phosphoribosylamino)methylideneamino]imidazole-4-carboxamide isomerase (EC 5.3.1.16). Genes: hisA (EV652_109210, A0A4R2HAU9)
  1-(5-phospho-beta-D-ribosyl)-5-[(5-phospho-beta-D-ribosylamino)methylideneamino]imidazole-4-carboxamide = 5-[(5-phospho-1-deoxy-D-ribulos-1-ylimino)methylamino]-1-(5-phospho-beta-D-ribosyl)imidazole-4-carboxamide [RHEA:15469]
Step 5 of 9: imidazole glycerol-phosphate synthase (EC 4.3.2.10). Genes: hisF (EV652_109204, A0A4R2H8Y4)
  5-[(5-phospho-1-deoxy-D-ribulos-1-ylimino)methylamino]-1-(5-phospho-beta-D-ribosyl)imidazole-4-carboxamide + L-glutamine = D-erythro-1-(imidazol-4-yl)glycerol 3-phosphate + 5-amino-1-(5-phospho-beta-D-ribosyl)imidazole-4-carboxamide + L-glutamate + H(+) [RHEA:24793]
Step 5 of 9: imidazole glycerol-phosphate synthase (EC 4.3.2.10); glutaminase (EC 3.5.1.2). Genes: hisH (EV652_109356, A0A4R2H9B4)
  5-[(5-phospho-1-deoxy-D-ribulos-1-ylimino)methylamino]-1-(5-phospho-beta-D-ribosyl)imidazole-4-carboxamide + L-glutamine = D-erythro-1-(imidazol-4-yl)glycerol 3-phosphate + 5-amino-1-(5-phospho-beta-D-ribosyl)imidazole-4-carboxamide + L-glutamate + H(+) [RHEA:24793]
  L-glutamine + H2O = L-glutamate + NH4(+) [RHEA:15889]
Step 6 of 9: imidazoleglycerol-phosphate dehydratase (EC 4.2.1.19). Genes: hisB (EV652_109357, A0A4R2H966)
  D-erythro-1-(imidazol-4-yl)glycerol 3-phosphate = 3-(imidazol-4-yl)-2-oxopropyl phosphate + H2O [RHEA:11040]
Step 7 of 9: histidinol-phosphate transaminase (EC 2.6.1.9). Genes: hisC (EV652_109358, A0A4R2H944)
  L-histidinol phosphate + 2-oxoglutarate = 3-(imidazol-4-yl)-2-oxopropyl phosphate + L-glutamate [RHEA:23744]
Step 8 of 9: histidinol-phosphatase (EC 3.1.3.15). Genes: EV652_102172 (A0A4R2HSK6)
  L-histidinol phosphate + H2O = L-histidinol + phosphate [RHEA:14465]
Step 9 of 9: histidinol dehydrogenase (EC 1.1.1.23). Genes: hisD (EV652_109359, A0A4R2HCZ8)
  L-histidinol + 2 NAD(+) + H2O = L-histidine + 2 NADH + 3 H(+) [RHEA:20641]

Pathway: L-histidine biosynthesis (amino-acid biosynthesis) in Kribbella steppae.
